One subsystem of EMBL GEMs Burkholderia ubonensis MSMB22, a genome-scale metabolic model of Burkholderia ubonensis MSMB22: 23 reactions and 23 genes.
The model file names no subsystems; reactions are grouped by the subsystem or pathway that their identifiers have in BiGG, VMH, KEGG or MetaCyc, so a group may be only a fragment of its pathway.

1. 4-Coumarate:Coa Ligase (AMP-Forming), EC 6.2.1.12
   ATP + CoA + Trans 4 Hydroxycinnamate → AMP + Diphosphate + P coumaroyl CoA C30H38N7O18P3S1  (cytosol)
   Genes: WP_045564156.1

2. Enoyl CoA hydratasealdolase
   H2O + P coumaroyl CoA C30H38N7O18P3S1 → Acetyl-CoA + 4-Hydroxybenzaldehyde  (cytosol)
   Genes: WP_010098467.1

3. 4 hydroxybenzoate NADPHoxygen oxidoreductase  3 hydroxylating, EC 1.14.13.33
   4-Hydroxybenzoate + H+ + NADPH + O2 → H2O + NADP+ + 3,4-Dihydroxybenzoate  (cytosol)
   Genes: WP_045564223.1

4. Protocatechuate 3 4 dioxygenase, EC 1.13.11.3
   O2 + 3,4-Dihydroxybenzoate → 2 H+ + Cis,cis-Butadiene-1,2,4-tricarboxylate  (cytosol)
   Genes: WP_045564819.1 and WP_045564820.1

5. MUCCY kt, EC 5.5.1.2
   H+ + Cis,cis-Butadiene-1,2,4-tricarboxylate → 4-Carboxymuconolactone  (cytosol)
   Genes: WP_045564224.1

6. 4CMLCL kt, EC 4.1.1.44
   H+ + 4-Carboxymuconolactone → CO2 + 5-Oxo-4,5-dihydrofuran-2-acetate  (cytosol)
   Genes: WP_042585017.1

7. Mucolactone isomerase, EC 5.3.3.4
   Mucolactone ⇌ 5-Oxo-4,5-dihydrofuran-2-acetate  (cytosol)
   Genes: WP_045564524.1

8. 3-oxoadipate enol-lactone hydrolase, EC 3.1.1.24
   H2O + 5-Oxo-4,5-dihydrofuran-2-acetate → H+ + 3-Oxoadipate  (cytosol)
   Genes: WP_042585018.1

9. 3-oxoadipate CoA-transferase, EC 2.8.3.6
   Succinyl-CoA + 3-Oxoadipate → 3-Oxoadipyl-CoA + Succinate  (cytosol)
   Genes: WP_042585020.1 and WP_042585029.1

10. Benzoate 1,2-dioxygenase, EC 1.14.12.10
   H+ + NADH + O2 + Benzoate → NAD+ + Cis-1,2-Dihydroxycyclohexa-3,5-diene-1-carboxylate  (cytosol)
   Genes: (WP_045564456.1 and WP_045564457.1) or (WP_045564456.1 and WP_045564457.1 and WP_045564458.1)

11. 1,2-dihydrodihydroxybenzoate dehydrogenase, EC 1.3.1.25
   NAD+ + Cis-1,2-Dihydroxycyclohexa-3,5-diene-1-carboxylate → CO2 + NADH + Catechol  (cytosol)
   Genes: WP_045564455.1

12. Catechol 1,2-dioxygenase;, EC 1.13.11.1
   O2 + Catechol → 2 H+ + Cis,cis-Muconate  (cytosol)
   Genes: WP_045564459.1 or WP_045564525.1

13. Muconate cycloisomerase, EC 5.5.1.1
   H+ + Cis,cis-Muconate ⇌ Mucolactone  (cytosol)
   Genes: WP_045564526.1

14. Feruloyl coenzyme A synthetase  AMP forming, EC 6.2.1.12
   ATP + CoA + 3,4-Dihydroxy-trans-cinnamate → AMP + Diphosphate + Caffeoyl-CoA  (cytosol)
   Genes: WP_045564156.1

15. Enoyl CoA hydratasealdolase
   H2O + Caffeoyl-CoA → Acetyl-CoA + 3,4-dihydroxybenzaldehyde  (cytosol)
   Genes: WP_010098467.1

16. VNDH 3
   H2O + NAD+ + 3,4-dihydroxybenzaldehyde → 2 H+ + NADH + 3,4-Dihydroxybenzoate  (cytosol)
   Genes: WP_045564157.1

17. Coniferyl alcohol dehydrogenase
   NAD+ + Coniferol → H+ + NADH + Coniferyl aldehyde  (cytosol)

18. Coniferyl aldehyde dehydrogenase, EC 1.2.1.68
   H2O + NAD+ + Coniferyl aldehyde → 2 H+ + NADH + Ferulate  (cytosol)
   Genes: WP_042586548.1

19. Feruloyl coenzyme A synthetase  AMP forming, EC 6.2.1.34
   ATP + CoA + Ferulate → AMP + Diphosphate + Feruloyl-CoA  (cytosol)
   Genes: WP_045564156.1

20. Enoyl coa hydratasealdolase, EC 4.1.2.41
   H2O + Feruloyl-CoA → Acetyl-CoA + Vanillin  (cytosol)
   Genes: WP_010098467.1

21. VanillinNAD oxidoreductase, EC 1.2.1.67
   H2O + NAD+ + Vanillin → 2 H+ + NADH + Vanillate  (cytosol)
   Genes: WP_045564157.1

22. Vanillateoxygen oxidoreductase  demethylating, EC 1.14.13.82
   H+ + NADH + O2 + Vanillate → Formaldehyde + H2O + NAD+ + 3,4-Dihydroxybenzoate  (cytosol)
   Genes: WP_045565162.1 and WP_059811609.1

23. Dehydroshikimate dehydratase, EC 4.2.1.118
   3-Dehydroshikimate → H2O + 3,4-Dihydroxybenzoate  (cytosol)
   Genes: WP_045564006.1

Genes: WP_042585020.1, WP_042585029.1, WP_045564156.1, WP_042585017.1, WP_045564223.1, WP_045564456.1, WP_045564457.1, WP_045564458.1, WP_045564455.1, WP_010098467.1, WP_045564459.1, WP_045564525.1, WP_042586548.1, WP_045564006.1, WP_045564526.1, WP_045564224.1, WP_045564524.1, WP_042585018.1, WP_045564819.1, WP_045564820.1, WP_045564157.1, WP_045565162.1, WP_059811609.1

Subsystem: Aromatic Compounds Degradation, B Ketoadipate pathway